Organism: Populus trichocarpa
Source: PlantGSEA

Genes (2):
- Potri.010G145900
- Potri.008G105200

Set: KEGG_PHYTOCHROME_B
phytochrome B
